Organism: Chara braunii
Source: MapMan bin assignment (PLAZA 5.0)

Component NQO6/PSST (1):
CBR_g41644

Component NQO9/TYKY (1):
CBR_g34677

MapMan bin: Cellular respiration > oxidative phosphorylation > NADH dehydrogenase complex > module Q (electron output)
Identifier: 2.4.1.2
Parent bin: Cellular respiration > oxidative phosphorylation > NADH dehydrogenase complex
Child terms with annotated genes: Cellular respiration > oxidative phosphorylation > NADH dehydrogenase complex > module Q (electron output) > component NQO6/PSST (1); Cellular respiration > oxidative phosphorylation > NADH dehydrogenase complex > module Q (electron output) > component NQO9/TYKY (1)
